# Protein homeostasis > proteolysis > metallopeptidase activities > M16 families

Organism: Selaginella moellendorffii
Source: MapMan bin assignment (PLAZA 5.0)

Protein homeostasis > proteolysis > metallopeptidase activities > M16 families > peptidase (PQQL-like) (1):
SMO268G0025

Protein homeostasis > proteolysis > metallopeptidase activities > M16 families > peptidase (Nardilysin-like) (2):
SMO337G0024, SMO239G0088

Identifier: 19.4.5.4
Parent bin: Protein homeostasis > proteolysis > metallopeptidase activities
Child terms with annotated genes: Protein homeostasis > proteolysis > metallopeptidase activities > M16 families > peptidase (PQQL-like) (1); Protein homeostasis > proteolysis > metallopeptidase activities > M16 families > peptidase (Nardilysin-like) (2)
